# Cell cycle organisation > cell cycle control > regulation > MuvB/DREAM regulatory complexes > component TCX5/6

Organism: Calamus simplicifolius
Source: MapMan bin assignment (PLAZA 5.0)

Genes assigned to this bin (3):
- CALSI_Maker00014938
- CALSI_Maker00035736
- CALSI_Maker00043335

Identifier: 13.1.2.1.3
Parent bin: Cell cycle organisation > cell cycle control > regulation > MuvB/DREAM regulatory complexes
